Vitamin digestion and absorption - Rana temporaria (common frog)
KEGG pathway rtem04977
Organism: Rana temporaria (common frog) (Eukaryotes > Animals > Amphibians > Anura)
Genes are placed on KEGG's reference pathway by orthology. The organism may not use every step.
Class: Organismal Systems > Digestive system

[Interactions and regulation (reference wiring, genes placed by orthology)]
* CUBN binds AMN.
* Cyanocobalamin/Methylcobalamin/Cobamide coenzyme binds the complex of 120909330 [CBLIF] + CUBN.
* 120909330 [CBLIF] binds Cyanocobalamin/Methylcobalamin/Cobamide coenzyme.
* 120909330 [CBLIF] dissociates from Cyanocobalamin/Methylcobalamin/Cobamide coenzyme.
* TCN2 binds Cyanocobalamin/Methylcobalamin/Cobamide coenzyme.
* Retinol binds RBP2.

[Genes]
* 120920155: lecithin retinol acyltransferase-like isoform X1 [K00678; EC 2.3.1.135]
* 120920168: lecithin retinol acyltransferase-like isoform X1 [K00678; EC 2.3.1.135]
* BTD (120940232): biotinidase [K01435; EC 3.5.1.12]
* 120943546: multidrug resistance-associated protein 1-like isoform X1 [K05665; EC 7.6.2.3]
* 120943551: multidrug resistance-associated protein 1-like isoform X1 [K05665; EC 7.6.2.3]
* ABCD4 (120921105): lysosomal cobalamin transporter ABCD4 [K05678; EC 7.6.2.8]
* 120916599: apolipoprotein A-I-like [K08757]
* 120915114: apolipoprotein A-IV-like isoform X1 [K08760]
* SCARB1 (120935010): scavenger receptor class B, member 1 [K13885]
* 120946688: pancreatic lipase-related protein 2-like [K14073; EC 3.1.1.3]
* 120946804: pancreatic lipase-related protein 2-like [K14073; EC 3.1.1.3]
* 120946810: pancreatic triacylglycerol lipase-like [K14073; EC 3.1.1.3]
* 120946812: pancreatic triacylglycerol lipase-like [K14073; EC 3.1.1.3]
* 120946813: pancreatic triacylglycerol lipase-like isoform X1 [K14073; EC 3.1.1.3]
* SLC5A6 (120936089): solute carrier family 5 (sodium-dependent multivitamin transporter), member 6 [K14386]
* APOB (120936289): apolipoprotein B-100 [K14462]
* 120920234: putative N-acetylated-alpha-linked acidic dipeptidase [K14592; EC 3.4.17.21]
* 120928971: putative N-acetylated-alpha-linked acidic dipeptidase isoform X1 [K14592; EC 3.4.17.21]
* SLC19A1 (120943938): solute carrier family 19 (folate transporter), member 1 [K14609]
* SLC19A2 (120926987): solute carrier family 19 (thiamine transporter), member 2/3 [K14610]
* SLC19A3 (120936471): solute carrier family 19 (thiamine transporter), member 2/3 [K14610]
* 120932057: solute carrier family 23 (nucleobase transporter), member 1 [K14611]
* SLC23A1 (120932376): solute carrier family 23 (nucleobase transporter), member 1 [K14611]
* 120932869: solute carrier family 23 (nucleobase transporter), member 1 [K14611]
* SLC46A1 (120927677): MFS transporter, PCFT/HCP family, solute carrier family 46 (folate transporter), member 1 [K14613]
* 120937520: MFS transporter, PCFT/HCP family, solute carrier family 46 (folate transporter), member 1 [K14613]
* 120909330: gastric intrinsic factor [K14615]
* CUBN (120939976): cubilin [K14616]
* LMBRD1 (120937013): LMBR1 domain-containing protein 1 [K14617]
* TCN2 (120932757): transcobalamin-2 [K14619]
* SLC52A3 (120919502): riboflavin transporter 2 [K14620]
* 120939728: riboflavin transporter 2 [K14620]
* PLB1 (120935801): phospholipase B1, membrane-associated [K14621; EC 3.1.1.4, 3.1.1.5]
* RBP2 (120936477): retinol binding protein 2 [K14622]
* AMN (120920572): protein amnionless [K18259]
